Organism: Gilliamella apis. Proteins placed by automatic annotation (unreviewed entries).

Sub-pathway: CoA from (R)-pantothenate
Step 1 of 5: pantothenate kinase (EC 2.7.1.33). Genes: coaA (DKK78_08385, A0A242P9A6)
  (R)-pantothenate + ATP = (R)-4'-phosphopantothenate + ADP + H(+) [RHEA:16373]
Step 3 of 5: phosphopantothenoylcysteine decarboxylase (EC 4.1.1.36); phosphopantothenate--cysteine ligase (CTP) (EC 6.3.2.5). Genes: coaBC (DKK78_11520, A0A2V4DRY3)
  N-[(R)-4-phosphopantothenoyl]-L-cysteine + H(+) = (R)-4'-phosphopantetheine + CO2 [RHEA:16793]
  (R)-4'-phosphopantothenate + L-cysteine + CTP = N-[(R)-4-phosphopantothenoyl]-L-cysteine + CMP + diphosphate + H(+) [RHEA:19397]
Step 4 of 5: pantetheine-phosphate adenylyltransferase (EC 2.7.7.3). Genes: coaD (DKK78_09820, A0A2V4DXI5)
  (R)-4'-phosphopantetheine + ATP + H(+) = 3'-dephospho-CoA + diphosphate [RHEA:19801]
Step 5 of 5: dephospho-CoA kinase (EC 2.7.1.24). Genes: coaE (DKK78_04925, A0A2V4DP45)
  3'-dephospho-CoA + ATP = ADP + CoA + H(+) [RHEA:18245]

Pathway: coenzyme A biosynthesis (cofactor biosynthesis) in Gilliamella apis.
